Pathway: ABC transporters - Candidatus Nitrosopelagicus brevis
KEGG pathway nbv02010
Organism: Candidatus Nitrosopelagicus brevis (Prokaryotes > Archaea > Nitrososphaerota > Nitrosopelagicus)
Genes are placed on KEGG's reference pathway by orthology. The organism may not use every step.
Class: Environmental Information Processing > Membrane transport

The ATP-binding cassette (ABC) transporters form one of the largest known protein families, and are widespread in bacteria, archaea, and eukaryotes. They couple ATP hydrolysis to active transport of a wide variety of substrates such as ions, sugars, lipids, sterols, peptides, proteins, and drugs. The structure of a prokaryotic ABC transporter usually consists of three components; typically two integral membrane proteins each having six transmembrane segments, two peripheral proteins that bind and hydrolyze ATP, and a periplasmic (or lipoprotein) substrate-binding protein. Many of the genes for the three components form operons as in fact observed in many bacterial and archaeal genomes. On the other hand, in a typical eukaryotic ABC transporter, the membrane spanning protein and the ATP-binding protein are fused, forming a multi-domain protein with the membrane-spanning domain (MSD) and the nucleotide-binding domain (NBD).

Interactions and regulation (reference wiring, genes placed by orthology):
  Key: -> activation, -| inhibition, => induced expression, =| repressed expression, --- binding, -+- dissociation, ..> indirect effect, -/- lost interaction, ... state change.
  Alkanesulfonate is linked to the complex of T478_1039 [ssuB] + T478_1037 [ssuC] + T478_1040 [ssuA] (relation type not given)
  Lipoprotein is linked to the complex of T478_1426 [lolD] + T478_1427 [lolC_E_F] (relation type not given)
  Zinc cation is linked to the complex of T478_0240 [znuC] + T478_0241 [znuB] + T478_0238 [znuA] (relation type not given)

Genes:
  T478_1040: ABC transporter, substrate-binding protein, aliphatic sulfonates family [K15553]
  T478_1037: ABC transporter, permease protein [K15554]
  T478_1039: ABC transporter, ATP-binding protein [K15555; EC 7.6.2.14]
  T478_0238: periplasmic solute-binding family protein [K09815]
  T478_0241: ABC 3 transport family protein [K09816]
  T478_0240: ABC transporter, ATP-binding protein [K09817; EC 7.2.2.20]
  T478_1427: MacB-like periplasmic core domain protein [K09808]
  T478_1426: ABC transporter, ATP-binding protein [K09810; EC 7.6.2.-]
